Malonyl-CoA biosynthesis in Rheinheimera lutimaris

Class: Lipid metabolism. Proteins placed by automatic annotation (unreviewed entries).

Sub-pathway: malonyl-CoA from acetyl-CoA
Step 1 of 1: biotin carboxylase (EC 6.3.4.14). Genes: accC (HRH59_18735, A0A7Y5EJF2)
  N(6)-biotinyl-L-lysyl-[protein] + hydrogencarbonate + ATP = N(6)-carboxybiotinyl-L-lysyl-[protein] + ADP + phosphate + H(+) [RHEA:13501]
Step 1 of 1: acetyl-CoA carboxytransferase (EC 2.1.3.15). Genes: accA (HRH59_08800, A0A7Y5ARH2), accD (HRH59_15015, A0A7Y5ASQ3)
  N(6)-carboxybiotinyl-L-lysyl-[protein] + acetyl-CoA = N(6)-biotinyl-L-lysyl-[protein] + malonyl-CoA [RHEA:54728]
